# Lus10030935.g targets

Organism: Linum usitatissimum
Source: PlantRegMap

Targets with a motif in a conserved element (210):
Lus10001436.g, Lus10001627.g, Lus10001630.g, Lus10001730.g, Lus10002486.g, Lus10002752.g, Lus10002849.g, Lus10002851.g, Lus10002884.g, Lus10003283.g, Lus10003378.g, Lus10003563.g, Lus10003564.g, Lus10003639.g, Lus10004047.g, Lus10004070.g, Lus10004071.g, Lus10004100.g, Lus10004780.g, Lus10005046.g, Lus10005385.g, Lus10005480.g, Lus10005518.g, Lus10005519.g, Lus10005528.g,
Lus10005667.g, Lus10005784.g, Lus10005806.g, Lus10006038.g, Lus10006224.g, Lus10006404.g, Lus10006795.g, Lus10006857.g, Lus10007055.g, Lus10007137.g, Lus10007386.g, Lus10007572.g, Lus10008335.g, Lus10008336.g, Lus10008402.g, Lus10008661.g, Lus10009083.g, Lus10009099.g, Lus10009785.g, Lus10009807.g, Lus10010042.g, Lus10010925.g, Lus10011170.g, Lus10011207.g, Lus10011789.g,
Lus10011857.g, Lus10011940.g, Lus10011964.g, Lus10012048.g, Lus10012285.g, Lus10012321.g, Lus10012365.g, Lus10012483.g, Lus10012505.g, Lus10012658.g, Lus10012753.g, Lus10012921.g, Lus10013192.g, Lus10013211.g, Lus10013219.g, Lus10013315.g, Lus10013357.g, Lus10013378.g, Lus10013583.g, Lus10013748.g, Lus10014041.g, Lus10014045.g, Lus10014604.g, Lus10014846.g, Lus10014909.g,
Lus10015198.g, Lus10015820.g, Lus10015992.g, Lus10016215.g, Lus10016336.g, Lus10017054.g, Lus10017078.g, Lus10017188.g, Lus10017189.g, Lus10017293.g, Lus10017295.g, Lus10017622.g, Lus10018069.g, Lus10018359.g, Lus10018475.g, Lus10018515.g, Lus10018601.g, Lus10018773.g, Lus10019407.g, Lus10019420.g, Lus10019450.g, Lus10019577.g, Lus10019861.g, Lus10019862.g, Lus10019868.g,
Lus10019875.g, Lus10019913.g, Lus10020096.g, Lus10020321.g, Lus10020325.g, Lus10020916.g, Lus10021084.g, Lus10021120.g, Lus10021121.g, Lus10022049.g, Lus10022334.g, Lus10022668.g, Lus10022793.g, Lus10022882.g, Lus10022923.g, Lus10023135.g, Lus10023560.g, Lus10023730.g, Lus10023744.g, Lus10024128.g, Lus10024157.g, Lus10024344.g, Lus10024624.g, Lus10024667.g, Lus10024777.g,
Lus10024859.g, Lus10024895.g, Lus10025236.g, Lus10025249.g, Lus10025719.g, Lus10025735.g, Lus10025953.g, Lus10026100.g, Lus10026163.g, Lus10026187.g, Lus10026708.g, Lus10026712.g, Lus10026714.g, Lus10026857.g, Lus10027358.g, Lus10027862.g, Lus10027934.g, Lus10028401.g, Lus10028402.g, Lus10028422.g, Lus10028574.g, Lus10029328.g, Lus10029951.g, Lus10030128.g, Lus10030281.g,
Lus10030329.g, Lus10030408.g, Lus10030729.g, Lus10030738.g, Lus10030827.g, Lus10030951.g, Lus10031017.g, Lus10031121.g, Lus10031278.g, Lus10031332.g, Lus10031624.g, Lus10031845.g, Lus10031847.g, Lus10031955.g, Lus10032049.g, Lus10032464.g, Lus10032591.g, Lus10032599.g, Lus10032611.g, Lus10032625.g, Lus10032652.g, Lus10032705.g, Lus10033235.g, Lus10033272.g, Lus10033883.g,
Lus10034486.g, Lus10034632.g, Lus10034736.g, Lus10035133.g, Lus10035215.g, Lus10035413.g, Lus10035575.g, Lus10035927.g, Lus10035942.g, Lus10036432.g, Lus10036636.g, Lus10036982.g, Lus10037088.g, Lus10037175.g, Lus10037689.g, Lus10037706.g, Lus10037707.g, Lus10037721.g, Lus10038631.g, Lus10038776.g, Lus10039084.g, Lus10039525.g, Lus10039836.g, Lus10040666.g, Lus10040886.g,
Lus10041105.g, Lus10041252.g, Lus10041264.g, Lus10041855.g, Lus10041856.g, Lus10042004.g, Lus10042090.g, Lus10043139.g, Lus10043158.g, Lus10043276.g
